Activation of the pre-replicative complex

Organism: Plasmodium falciparum
Source: Reactome R-PFA-68962; GO: DNA replication initiation (GO:0006270)

Inferred computationally, by protein orthology, from the curated human pathway; names of forms and residue numbers follow that pathway's proteins.

Evidence (PubMed): 9829972, 9353276, 9765232, 11395502, 11779870, 9038340, 10801458, 7502077, 10970868, 12169736, 11323433, 10402192, 11459976

Parent pathway: G1/S Transition; DNA Replication Pre-Initiation

Steps in order:

Reaction 1: DNA polymerase epsilon binds at the origin
Reaction: DNA polymerase epsilon + ARS → DNA polymerase epsilon:origin complex
Takes place in: nucleoplasm
Where:
  DNA polymerase epsilon = complex of Ghost homologue of POLE4, POLE2 (PF3D7_1234300), POLE3 (PF3D7_1308100), POLE (PF3D7_0630300)
  DNA polymerase epsilon:origin complex = complex of DNA polymerase epsilon, ARS
Evidence (PubMed): 12045100
Leads to: step 2

Reaction 2: DNA polymerase alpha:primase binds at the origin
Reaction: DNA polymerase alpha:primase + DNA polymerase epsilon:origin complex → DNA polymerase alpha:primase:DNA polymerase alpha:origin complex
Takes place in: nucleoplasm
Where:
  DNA polymerase alpha:primase = complex of PRIM1:PRIM2, POLA1 (PF3D7_0411900), POLA2 (PF3D7_1463300)
  PRIM1:PRIM2 = complex of PRIM1 (PF14_0366), PRIM2 (PF3D7_0910900)
  DNA polymerase alpha:primase:DNA polymerase alpha:origin complex = complex of DNA polymerase alpha:primase, DNA polymerase epsilon:origin complex
Evidence (PubMed): 10882098, 12045100, 11395402, 8253737, 10757793
Leads on, in another pathway, to: The primase component of DNA polymerase:primase synthesizes a 6-10 nucleotide RNA primer at the origin (in DNA replication initiation)

Participating genes (7): PF14_0366, PF3D7_0411900, PF3D7_0630300, PF3D7_0910900, PF3D7_1234300, PF3D7_1308100, PF3D7_1463300